poly-hydroxy fatty acids biosynthesis

Organism: Miscanthus sinensis
Source: MsinensisCyc enzyme list, placed on PMN pathways by enzyme name (computationally predicted pathway/genome database)

Identifier: PWY-6710
Synonyms: free fatty acid epoxidation via a P450
Pathway class: Hydroxylated Fatty Acid Biosynthesis
Linked pathways: 9,10-epoxystearate -> cutin biosynthesis
Evidence in the reference record: experimental
References: PMID 19120447

Summary (from the reference record of this pathway):
An Arabidopsis cytochrome P450, CYP77A4, was shown to catalyze expoxidation of free fatty acids, the first one of its kind characterized in plants [PMID 19120447]. The epoxides can be further metabolized by epoxide hydrolases and fatty acid hydroxylases to diols and poly-hydroxy fatty acids. Some of the derived metabolites are cutin monomers, i.e. 18-hydroxy-9,10-epoxystearate (see cutin biosynthesis), some others have antifungal properties possibly involved in plant defense, i.e. 12,13,17-trihydroxyoctadeca-9-enoate.

Reaction steps:
1. α-linolenate + NADPH + dioxygen + H+ => (9Z,12Z)-15,16-epoxyoctadeca-9,12-dienoate + NADP+ + H2O (EC 1.14.13; RXN-12139)
   enzyme: linolenate epoxidase, encoded by Misin07G007800, Misin02G178300, Misin02G249700, Misin05G084500, Misin05G084300, Misin12G068100, Misin08G003800, Misin15G116200, Misin02G178200, Misin01G178100, Misin02G249400, Misin19G191200, Misin01G252300, Misin19G271100, Misin04G330200, Misin10G107000, Misin13G022400, Misin03G317200, Misin06G369900, Misin18G232400, MisinT370500, Misin06G083100, Misin11G069700, Misin16G234600, Misin11G254300
2. (9Z,12Z)-15,16-epoxyoctadeca-9,12-dienoate + H2O => (9Z,12Z)-15,16-dihydroxyoctadeca-9,12-dienoate (EC 3.3.2.10; RXN-12140)
   no enzyme is linked to this step in the database
3. α-linolenate + dioxygen + NADPH + H+ => (12Z,15Z)-9,10-epoxyoctadeca-12,15-dienoate + NADP+ + H2O (EC 1.14.13; RXN-12137)
   enzyme: linolenate epoxidase, encoded by Misin07G007800, Misin02G178300, Misin02G249700, Misin05G084500, Misin05G084300, Misin12G068100, Misin08G003800, Misin15G116200, Misin02G178200, Misin01G178100, Misin02G249400, Misin19G191200, Misin01G252300, Misin19G271100, Misin04G330200, Misin10G107000, Misin13G022400, Misin03G317200, Misin06G369900, Misin18G232400, MisinT370500, Misin06G083100, Misin11G069700, Misin16G234600, Misin11G254300
4. (12Z,15Z)-9,10-epoxyoctadeca-12,15-dienoate + H2O => (12Z,15Z)-9,10-dihydroxyoctadeca-12,15-dienoate (EC 3.3.2.10; RXN-12141)
   no enzyme is linked to this step in the database
5. α-linolenate + dioxygen + NADPH + H+ => (9Z,15Z)-12,13-epoxy-octadeca-9,15-dienoate + NADP+ + H2O (EC 1.14.13; RXN-12138)
   enzyme: linolenate epoxidase, encoded by Misin07G007800, Misin02G178300, Misin02G249700, Misin05G084500, Misin05G084300, Misin12G068100, Misin08G003800, Misin15G116200, Misin02G178200, Misin01G178100, Misin02G249400, Misin19G191200, Misin01G252300, Misin19G271100, Misin04G330200, Misin10G107000, Misin13G022400, Misin03G317200, Misin06G369900, Misin18G232400, MisinT370500, Misin06G083100, Misin11G069700, Misin16G234600, Misin11G254300
6. (9Z,15Z)-12,13-epoxy-octadeca-9,15-dienoate + H2O => (9Z,15Z)-12,13-dihydroxyoctadeca-9,15-dienoate (EC 3.3.2.10; RXN-12142)
   no enzyme is linked to this step in the database
7. a [glycerolipid]-linoleate + 2 ferrocytochrome b5 + dioxygen + 2 H+ => a [glycerolipid]-vernolate + 2 ferricytochrome b5 + H2O (EC 1.14.18; RXN-9703)
   enzyme: linoleate 12-epoxygenase, encoded by Misin07G007800, Misin02G178300, Misin02G249700, Misin05G084500, Misin05G084300, Misin12G068100, Misin08G003800, Misin15G116200, Misin02G178200, Misin01G178100, Misin02G249400, Misin19G191200, Misin01G252300, Misin19G271100, Misin04G330200, Misin10G107000, Misin13G022400, Misin03G317200, Misin06G369900, Misin18G232400, MisinT370500, Misin06G083100, Misin11G069700, Misin16G234600, Misin11G254300
8. vernolate + NADPH + dioxygen + H+ => 9,10-12,13-diepoxyoctadecanoate + NADP+ + H2O (EC 1.14.13; RXN-12136)
   enzyme: vernolate expoxidase, encoded by Misin07G007800, Misin02G178300, Misin02G249700, Misin05G084500, Misin05G084300, Misin12G068100, Misin08G003800, Misin15G116200, Misin02G178200, Misin01G178100, Misin02G249400, Misin19G191200, Misin01G252300, Misin19G271100, Misin04G330200, Misin10G107000, Misin13G022400, Misin03G317200, Misin06G369900, Misin18G232400, MisinT370500, Misin06G083100, Misin11G069700, Misin16G234600, Misin11G254300
9. vernolate + H2O => (9Z)-12,13-dihydroxyoctadeca-9-enoate (EC 3.3.2.10; RXN-12134)
   no enzyme is linked to this step in the database
10. (9Z)-12,13-dihydroxyoctadeca-9-enoate + dioxygen + NADPH + H+ => (9Z)-12,13,17-trihydroxyoctadeca-9-enoate + NADP+ + H2O (EC 1.14.13; RXN-12135)
   no enzyme is linked to this step in the database
11. oleate + NADPH + dioxygen + H+ => 9,10-epoxystearate + NADP+ + H2O (EC 1.14.13; RXN-12143)
   enzyme: oleate epoxidase, encoded by Misin07G007800, Misin02G178300, Misin02G249700, Misin05G084500, Misin05G084300, Misin12G068100, Misin08G003800, Misin15G116200, Misin02G178200, Misin01G178100, Misin02G249400, Misin19G191200, Misin01G252300, Misin19G271100, Misin04G330200, Misin10G107000, Misin13G022400, Misin03G317200, Misin06G369900, Misin18G232400, MisinT370500, Misin06G083100, Misin11G069700, Misin16G234600, Misin11G254300

Genes (25): Misin07G007800, Misin02G178300, Misin02G249700, Misin05G084500, Misin05G084300, Misin12G068100, Misin08G003800, Misin15G116200, Misin02G178200, Misin01G178100, Misin02G249400, Misin19G191200, Misin01G252300, Misin19G271100, Misin04G330200, Misin10G107000, Misin13G022400, Misin03G317200, Misin06G369900, Misin18G232400, MisinT370500, Misin06G083100, Misin11G069700, Misin16G234600, Misin11G254300
